# Cell cycle organisation > mitosis and meiosis > meiotic recombination > meiotic crossover > RTR Holliday junction dissolution complex > topoisomerase component TOP3-alpha

Organism: Lolium perenne
Source: MapMan bin assignment (PLAZA 5.0)

Genes assigned to this bin (1):
- V3.Lp_chr4_0G25726

Identifier: 13.3.5.5.3.2
Parent bin: Cell cycle organisation > mitosis and meiosis > meiotic recombination > meiotic crossover > RTR Holliday junction dissolution complex
